Organism: Pedobacter heparinus DSM 2366, genome GCF_000023825.1 (Bacteroidota); 5 of 8 orthologous groups of one pathway present.

- PlsC, 1-acyl-sn-glycerol-3-phosphate acyltransferase (COG0204; EC 2.3.1.51): PHEP_RS01085 (WP_012780397.1, 249 aa), PHEP_RS12785 (WP_244862614.1, 246 aa), PHEP_RS18065 (WP_015809420.1, 206 aa)
  a 1-acyl-sn-glycero-3-phosphate + an acyl-CoA = a 1,2-diacyl-sn-glycero-3-phosphate + CoA
- CdsA, CDP-diglyceride synthetase (COG0575; EC 2.7.7.41): PHEP_RS00100 (WP_012780200.1, 269 aa)
  a 1,2-diacyl-sn-glycero-3-phosphate + CTP + H(+) = a CDP-1,2-diacyl-sn-glycerol + diphosphate
- Cls, Phosphatidylserine/phosphatidylglycerophosphate/cardiolipin synthase (COG1502; EC 2.7.8.8): PHEP_RS07205 (WP_012781599.1, 485 aa)
  a CDP-1,2-diacyl-sn-glycerol + L-serine = a 1,2-diacyl-sn-glycero-3-phospho-L-serine + CMP + H(+)
- Psd, Phosphatidylserine decarboxylase (COG0688; EC 4.1.1.65): PHEP_RS00215 (WP_012780222.1, 219 aa)
  a 1,2-diacyl-sn-glycero-3-phospho-L-serine + H(+) = a 1,2-diacyl-sn-glycero-3-phosphoethanolamine + CO2
- PgpB, Membrane-associated phospholipid phosphatase (COG0671; EC 3.1.3.27): PHEP_RS07045 (WP_012781568.1, 187 aa), PHEP_RS12615 (WP_015808361.1, 242 aa), PHEP_RS22440 (WP_143715737.1, 186 aa)
  a 1,2-diacyl-sn-glycero-3-phospho-(1'-sn-glycero-3'-phosphate) + H2O = a 1,2-diacyl-sn-glycero-3-phospho-(1'-sn-glycerol) + phosphate
Not found in this genome: PlsB (COG2937), PgsA (COG0558), PgpA (COG1267)

Pathway or system: Phospholipid biosynthesis.
